Pathway: Citrate cycle (TCA cycle) - Salinisphaera sp. LB1
KEGG pathway saln00020
Organism: Salinisphaera sp. LB1 (Prokaryotes > Bacteria > other Gammaproteobacteria > Salinisphaera)
Derived from the reference map by orthology, which does not show that the pathway is active here.
Class: Metabolism > Carbohydrate metabolism

Citrate cycle (TCA cycle, Krebs cycle) (module M00009, complete in this genome)
1) Acetyl-CoA + Oxaloacetate <=> Citrate. Citrate + CoA <=> Acetyl-CoA + H2O + Oxaloacetate (R00351, EC 2.3.3.1). Catalysed by citrate synthase: SALB1_0431.
2) Citrate <=> Isocitrate. Citrate <=> cis-Aconitate + H2O (R01325, EC 4.2.1.3). Catalysed by aconitate hydratase: SALB1_2217, SALB1_3728, SALB1_3186. Then: Isocitrate <=> cis-Aconitate + H2O (R01900, EC 4.2.1.3). Catalysed by aconitate hydratase: SALB1_2217, SALB1_3728, SALB1_3186. Alternatively: Citrate <=> Isocitrate (R01324, EC 4.2.1.3). Catalysed by aconitate hydratase: SALB1_2217, SALB1_3728, SALB1_3186.
3) Isocitrate => 2-Oxoglutarate. Isocitrate + NADP+ <=> Oxalosuccinate + NADPH + H+ (R01899, EC 1.1.1.42). Catalysed by isocitrate dehydrogenase: SALB1_2496. Then: Oxalosuccinate <=> 2-Oxoglutarate + CO2 (R00268, EC 1.1.1.42). Catalysed by isocitrate dehydrogenase: SALB1_2496. Alternatively: Isocitrate + NADP+ <=> 2-Oxoglutarate + CO2 + NADPH + H+ (R00267, EC 1.1.1.42). Catalysed by isocitrate dehydrogenase: SALB1_2496. Alternatively: Isocitrate + NAD+ <=> 2-Oxoglutarate + CO2 + NADH + H+ (R00709, EC 1.1.1.41). Catalysed by isocitrate dehydrogenase (NAD+): SALB1_0309.
4) 2-Oxoglutarate + Enzyme N6-(lipoyl)lysine => [Dihydrolipoyllysine-residue succinyltransferase] S-succinyldihydrolipoyllysine. 2-Oxoglutarate + Thiamin diphosphate <=> 3-Carboxy-1-hydroxypropyl-ThPP + CO2 (R00621, EC 1.2.4.2). Catalysed by 2-oxoglutarate dehydrogenase E1 component: SALB1_2924. Then: 3-Carboxy-1-hydroxypropyl-ThPP + Enzyme N6-(lipoyl)lysine <=> [Dihydrolipoyllysine-residue succinyltransferase] S-succinyldihydrolipoyllysine + Thiamin diphosphate (R03316, EC 1.2.4.2). Catalysed by 2-oxoglutarate dehydrogenase E1 component: SALB1_2924. Alternatively: 2-Oxoglutarate + Enzyme N6-(lipoyl)lysine <=> [Dihydrolipoyllysine-residue succinyltransferase] S-succinyldihydrolipoyllysine + CO2 (R01700, EC 1.2.4.2). Catalysed by 2-oxoglutarate dehydrogenase E1 component: SALB1_2924.
5) [Dihydrolipoyllysine-residue succinyltransferase] S-succinyldihydrolipoyllysine <=> Succinyl-CoA + Enzyme N6-(dihydrolipoyl)lysine. Succinyl-CoA + Enzyme N6-(dihydrolipoyl)lysine <=> CoA + [Dihydrolipoyllysine-residue succinyltransferase] S-succinyldihydrolipoyllysine (R02570, EC 2.3.1.61). Catalysed by 2-oxoglutarate dehydrogenase E2 component (dihydrolipoamide succinyltransferase): SALB1_2925.
6) Enzyme N6-(dihydrolipoyl)lysine <=> Enzyme N6-(lipoyl)lysine. Enzyme N6-(dihydrolipoyl)lysine + NAD+ <=> Enzyme N6-(lipoyl)lysine + NADH + H+ (R07618, EC 1.8.1.4). Catalysed by dihydrolipoyl dehydrogenase: SALB1_1356, SALB1_2926.
7) Succinyl-CoA <=> Succinate. ATP + Succinate + CoA <=> ADP + Orthophosphate + Succinyl-CoA (R00405, EC 6.2.1.5). Catalysed by succinyl-CoA synthetase alpha subunit: SALB1_2361; succinyl-CoA synthetase beta subunit: SALB1_2360.
8) Succinate <=> Fumarate. Quinone + Succinate <=> Hydroquinone + Fumarate (R02164, EC 1.3.5.1). Catalysed by succinate dehydrogenase flavoprotein subunit: SALB1_2758; succinate dehydrogenase iron-sulfur subunit: SALB1_2759, SALB1_3751; succinate dehydrogenase cytochrome b subunit: SALB1_2756; succinate dehydrogenase membrane anchor subunit: SALB1_2757.
9) Fumarate <=> (S)-Malate. (S)-Malate <=> Fumarate + H2O (R01082, EC 4.2.1.2). Catalysed by fumarate hydratase, class II: SALB1_2888.
10) (S)-Malate <=> Oxaloacetate. (S)-Malate + NAD+ <=> Oxaloacetate + NADH + H+ (R00342, EC 1.1.1.37). Catalysed by malate dehydrogenase: SALB1_0485.

Pyruvate oxidation, pyruvate => acetyl-CoA (module M00307, complete in this genome)
1) Pyruvate + Thiamin diphosphate => 2-(alpha-Hydroxyethyl)thiamine diphosphate. Pyruvate + Thiamin diphosphate <=> 2-(alpha-Hydroxyethyl)thiamine diphosphate + CO2 (R00014, EC 1.2.4.1). Catalysed by pyruvate dehydrogenase E1 component: SALB1_1358, SALB1_3718.
2) 2-(alpha-Hydroxyethyl)thiamine diphosphate + Enzyme N6-(lipoyl)lysine <=> [Dihydrolipoyllysine-residue acetyltransferase] S-acetyldihydrolipoyllysine + Thiamin diphosphate (R03270, EC 1.2.4.1). Catalysed by pyruvate dehydrogenase E1 component: SALB1_1358, SALB1_3718.
3) [Dihydrolipoyllysine-residue acetyltransferase] S-acetyldihydrolipoyllysine <=> Acetyl-CoA + Enzyme N6-(dihydrolipoyl)lysine. Acetyl-CoA + Enzyme N6-(dihydrolipoyl)lysine <=> CoA + [Dihydrolipoyllysine-residue acetyltransferase] S-acetyldihydrolipoyllysine (R02569, EC 2.3.1.12). Catalysed by pyruvate dehydrogenase E2 component (dihydrolipoyllysine-residue acetyltransferase): SALB1_1357, SALB1_1952.
Alternative to steps 1-3: Pyruvate => Acetyl-CoA. Pyruvate + CoA + NAD+ <=> Acetyl-CoA + CO2 + NADH + H+ (R00209, EC 1.2.1.104). Catalysed by pyruvate dehydrogenase E1 component: SALB1_1358, SALB1_3718; dihydrolipoyl dehydrogenase: SALB1_1356, SALB1_2926; pyruvate dehydrogenase E2 component (dihydrolipoyllysine-residue acetyltransferase): SALB1_1357, SALB1_1952.
4) Enzyme N6-(dihydrolipoyl)lysine <=> Enzyme N6-(lipoyl)lysine. Reaction R07618 (SALB1_1356, SALB1_2926), as in step 6 of module M00009.

Modules complete in this genome
Citrate cycle, first carbon oxidation, oxaloacetate => 2-oxoglutarate (M00010)
Citrate cycle, second carbon oxidation, 2-oxoglutarate => oxaloacetate (M00011)
Citrate cycle (TCA cycle, Krebs cycle) (M00009)
Pyruvate oxidation, pyruvate => acetyl-CoA (M00307)
Methylcitrate cycle (M00982)
